Coenzyme A biosynthesis in Syntrophomonas wolfei subsp. wolfei str. Goettingen G311

Class: Cofactor biosynthesis. Proteins placed by automatic annotation (unreviewed entries).

Sub-pathway: CoA from (R)-pantothenate
Step 3 of 5: phosphopantothenoylcysteine decarboxylase (EC 4.1.1.36); phosphopantothenate--cysteine ligase (CTP) (EC 6.3.2.5). Genes: coaBC (Swol_1235, Q0AXL0)
  N-[(R)-4-phosphopantothenoyl]-L-cysteine + H(+) = (R)-4'-phosphopantetheine + CO2 [RHEA:16793]
  (R)-4'-phosphopantothenate + L-cysteine + CTP = N-[(R)-4-phosphopantothenoyl]-L-cysteine + CMP + diphosphate + H(+) [RHEA:19397]
Step 5 of 5: dephospho-CoA kinase (EC 2.7.1.24). Genes: coaE (Swol_2014, Q0AVE5)
  3'-dephospho-CoA + ATP = ADP + CoA + H(+) [RHEA:18245]
